A KEGG organism pathway
Organism: Ictalurus punctatus (channel catfish) (Eukaryotes > Animals > Fishes > Siluriformes)
Derived from the reference map by orthology, which does not show that the pathway is active here.

Reaction sequence 1 (genes listed for only part of it):
Step 1: L-Methionine => S-Adenosyl-L-methionine. Orthophosphate + Diphosphate + S-Adenosyl-L-methionine <=> ATP + L-Methionine + H2O (R00177, EC 2.5.1.6). Catalysed by S-adenosylmethionine synthetase: mat2b (100528961), mat2ab (108255314), mat1a (108263526), mat2al (108276530), mat2aa (108277199).
Step 2: S-Adenosyl-L-methionine => S-Adenosylmethioninamine. S-Adenosyl-L-methionine + H+ <=> S-Adenosylmethioninamine + CO2 (R00178, EC 4.1.1.50). Catalysed by S-adenosylmethionine decarboxylase: amd1 (108254920).
Step 3: S-Adenosylmethioninamine => 5'-Methylthioadenosine. S-Adenosylmethioninamine + Putrescine <=> 5'-Methylthioadenosine + Spermidine (R01920, EC 2.5.1.16). Catalysed by spermidine synthase: srm (108276454).
Step 4: 5'-Methylthioadenosine => 5-Methylthio-D-ribose. Reaction R01401. No gene is listed for this step.
Step 5: 5-Methylthio-D-ribose => S-Methyl-5-thio-D-ribose 1-phosphate. Reaction R04143. No gene is listed for this step.
* Alternative to steps 4-5: 5'-Methylthioadenosine => S-Methyl-5-thio-D-ribose 1-phosphate. 5'-Methylthioadenosine + Orthophosphate <=> Adenine + S-Methyl-5-thio-D-ribose 1-phosphate (R01402, EC 2.4.2.28). Catalysed by 5'-methylthioadenosine phosphorylase: mtap (100529050); purine-nucleoside/S-methyl-5'-thioadenosine phosphorylase / adenosine deaminase: lacc1 (108266591).
Step 6: S-Methyl-5-thio-D-ribose 1-phosphate <=> S-Methyl-5-thio-D-ribulose 1-phosphate (R04420, EC 5.3.1.23). Catalysed by methylthioribose-1-phosphate isomerase: mri1 (108258450).
Step 7: S-Methyl-5-thio-D-ribulose 1-phosphate => 2,3-Diketo-5-methylthiopentyl-1-phosphate. S-Methyl-5-thio-D-ribulose 1-phosphate <=> 2,3-Diketo-5-methylthiopentyl-1-phosphate + H2O (R07392, EC 4.2.1.109). Catalysed by methylthioribulose-1-phosphate dehydratase: apip (100528719).
Step 8: 2,3-Diketo-5-methylthiopentyl-1-phosphate => 2-Hydroxy-3-keto-5-methylthiopentenyl-1-phosphate. Reaction R07393. No gene is listed for this step.
Step 9: 2-Hydroxy-3-keto-5-methylthiopentenyl-1-phosphate => 1,2-Dihydroxy-5-(methylthio)pent-1-en-3-one. Reaction R07394. No gene is listed for this step.
* Alternative to steps 8-9: 2,3-Diketo-5-methylthiopentyl-1-phosphate => 1,2-Dihydroxy-5-(methylthio)pent-1-en-3-one. 2,3-Diketo-5-methylthiopentyl-1-phosphate + H2O <=> 1,2-Dihydroxy-5-(methylthio)pent-1-en-3-one + Orthophosphate (R07395, EC 3.1.3.77). Catalysed by enolase-phosphatase E1: enoph1 (108276834).
Step 10: 1,2-Dihydroxy-5-(methylthio)pent-1-en-3-one => 4-Methylthio-2-oxobutanoic acid. 1,2-Dihydroxy-5-(methylthio)pent-1-en-3-one + Oxygen <=> 4-Methylthio-2-oxobutanoic acid + Formate (R07364, EC 1.13.11.54). Catalysed by 1,2-dihydroxy-3-keto-5-methylthiopentene dioxygenase: adi1 (108270011).
Step 11: 4-Methylthio-2-oxobutanoic acid => L-Methionine. 4-Methylthio-2-oxobutanoic acid + L-Glutamate <=> L-Methionine + 2-Oxoglutarate (R07396, EC 2.6.1.5). Catalysed by tyrosine aminotransferase: tat (108264225).

Reaction sequence 2:
Step 1: L-Methionine => S-Adenosyl-L-methionine. Reaction R00177 (mat2b, mat2ab, mat1a, mat2al, mat2aa), as in step 1 of reaction sequence 1.
Step 2: S-Adenosyl-L-methionine => S-Adenosyl-L-homocysteine. S-Adenosyl-L-methionine + DNA cytosine <=> S-Adenosyl-L-homocysteine + 5-Methylcytosine in DNA (R04858, EC 2.1.1.37). Catalysed by DNA (cytosine-5)-methyltransferase 1: dnmt1 (108257273); DNA (cytosine-5)-methyltransferase 3: dnmt3aa (108257425), dnmt3ab (108270301).
Step 3: S-Adenosyl-L-homocysteine => L-Homocysteine. S-Adenosyl-L-homocysteine + H2O <=> Adenosine + L-Homocysteine (R00192, EC 3.13.2.1). Catalysed by adenosylhomocysteinase: ahcyl1 (108265433), ahcyl2a (108268697), ahcy (108273073), ahcyl2b (108279907).
Step 4: L-Serine + L-Homocysteine => L-Cystathionine. L-Serine + L-Homocysteine <=> L-Cystathionine + H2O (R01290, EC 4.2.1.22). Catalysed by cystathionine beta-synthase: cbsa (100304674), 108266313.

Further reactions:
* L-Cystathionine => L-Homocysteine. L-Cystathionine + H2O <=> L-Homocysteine + Ammonia + Pyruvate (R01286, EC 4.4.1.13). Catalysed by kynurenine---oxoglutarate transaminase / cysteine-S-conjugate beta-lyase / glutamine---phenylpyruvate transaminase: 108260319, 108260321, 108260322, 108271869.
* L-Homocysteine => L-Methionine. 5-Methyltetrahydrofolate + L-Homocysteine <=> Tetrahydrofolate + L-Methionine (R00946, EC 2.1.1.13). Catalysed by 5-methyltetrahydrofolate--homocysteine methyltransferase: mtr (108274080).
* L-Cystathionine <=> L-Cysteine. L-Cystathionine + H2O <=> L-Cysteine + Ammonia + 2-Oxobutanoate (R01001, EC 4.4.1.1). Catalysed by cystathionine gamma-lyase: cth (108271847).
* 4-Methylthio-2-oxobutanoic acid => L-Methionine. L-Methionine + H2O + Oxygen <=> 4-Methylthio-2-oxobutanoic acid + Ammonia + Hydrogen peroxide (R00648, EC 1.4.3.2). Catalysed by L-amino-acid oxidase: il4i1 (108277784).
* S-Adenosyl-L-methionine => S-Adenosyl-L-homocysteine. S-Adenosyl-L-methionine + Glycine <=> S-Adenosyl-L-homocysteine + Sarcosine (R00367, EC 2.1.1.20). Catalysed by glycine N-methyltransferase: gnmt (108270118).
* S-Adenosylmethioninamine => 5'-Methylthioadenosine. S-Adenosylmethioninamine + Spermidine <=> 5'-Methylthioadenosine + Spermine (R02869, EC 2.5.1.22). Catalysed by spermine synthase: sms (108279239).
* 1,2-Dihydroxy-5-(methylthio)pent-1-en-3-one => 3-(Methylthio)propanoate. 1,2-Dihydroxy-5-(methylthio)pent-1-en-3-one + Oxygen <=> 3-(Methylthio)propanoate + Formate + CO (R07363, EC 1.13.11.53). Catalysed by 1,2-dihydroxy-3-keto-5-methylthiopentene dioxygenase: adi1.
* L-Homocysteine => L-Methionine. Betaine + L-Homocysteine <=> N,N-Dimethylglycine + L-Methionine (R02821, EC 2.1.1.5). Catalysed by betaine-homocysteine S-methyltransferase: bhmt (108279028).
* L-Homocysteine => L-Methionine. S-Methyl-L-methionine + L-Homocysteine <=> 2 L-Methionine (R11063, EC 2.1.1.10). Catalysed by homocysteine S-methyltransferase: zgc:172121 (108271828).
* 2-Oxobutanoate <=> (S)-2-Aminobutanoate. (S)-2-Aminobutanoate + 2-Oxoglutarate <=> 2-Oxobutanoate + L-Glutamate (R10991, EC 2.6.1.42). Catalysed by branched-chain amino acid aminotransferase: bcat2 (108278805), bcat1 (108279845).
* (S)-2-Aminobutanoate => gamma-L-Glutamyl-L-2-aminobutyrate. ATP + L-Glutamate + (S)-2-Aminobutanoate <=> ADP + Orthophosphate + gamma-L-Glutamyl-L-2-aminobutyrate (R10993, EC 6.3.2.2). Catalysed by glutamate---cysteine ligase catalytic subunit: gclc (108263259); glutamate---cysteine ligase regulatory subunit: gclm (108265874).
* gamma-L-Glutamyl-L-2-aminobutyrate => Ophthalmate. ATP + gamma-L-Glutamyl-L-2-aminobutyrate + Glycine <=> ADP + Orthophosphate + Ophthalmate (R10994, EC 6.3.2.3). Catalysed by glutathione synthase: gss (100304756).
* 2-Oxobutanoate <=> (S)-2-Aminobutanoate. L-Alanine + 2-Oxobutanoate <=> Pyruvate + (S)-2-Aminobutanoate (R10992, EC 2.6.1.44). Catalysed by alanine-glyoxylate transaminase / (R)-3-amino-2-methylpropionate-pyruvate transaminase: agxt2 (108279281).
* L-Cysteine <=> Pyruvate. L-Cysteine + H2O <=> Hydrogen sulfide + Pyruvate + Ammonia (R00782, EC 4.4.1.1, 4.4.1.13). Catalysed by kynurenine---oxoglutarate transaminase / cysteine-S-conjugate beta-lyase / glutamine---phenylpyruvate transaminase: 108260319, 108260321, 108260322, 108271869; cystathionine gamma-lyase: cth.
* L-Cysteine => 3-Sulfino-L-alanine. L-Cysteine + Oxygen <=> 3-Sulfino-L-alanine (R00893, EC 1.13.11.20). Catalysed by cysteine dioxygenase: cdo1 (108265901).
* 3-Sulfino-L-alanine => 3-Sulfinylpyruvate. 3-Sulfino-L-alanine + 2-Oxoglutarate <=> 3-Sulfinylpyruvate + L-Glutamate (R02619, EC 2.6.1.1). Catalysed by aspartate aminotransferase, cytoplasmic: got1 (100304844), got1l1 (108265709); aspartate aminotransferase, mitochondrial: got2a (100528312).
* L-Cysteine <=> Mercaptopyruvate. L-Cysteine + 2-Oxoglutarate <=> Mercaptopyruvate + L-Glutamate (R00895, EC 2.6.1.3). Catalysed by cysteine transaminase: cisd1 (108263303), zgc:110843 (108274783).
* Mercaptopyruvate => 3-Mercaptolactate. 3-Mercaptolactate + NAD+ <=> Mercaptopyruvate + NADH + H+ (R03104, EC 1.1.1.27). Catalysed by L-lactate dehydrogenase: ldha (100529018), ldhbb (108275055), ldhba (108279632).
* Mercaptopyruvate => Pyruvate. Mercaptopyruvate + Thioredoxin <=> Hydrogen sulfide + Pyruvate + Thioredoxin disulfide (R03105, EC 2.8.1.2). Catalysed by thiosulfate/3-mercaptopyruvate sulfurtransferase: mpst (108273010).
* L-Cysteine <=> Mercaptopyruvate. L-Cysteine + 2-Oxoglutarate <=> Mercaptopyruvate + Glutamate (R00896, EC 2.6.1.1). Catalysed by aspartate aminotransferase, cytoplasmic: got1, got1l1; aspartate aminotransferase, mitochondrial: got2a.
* L-Cysteate <=> 3-Sulfopyruvate. L-Cysteate + 2-Oxoglutarate <=> 3-Sulfopyruvate + L-Glutamate (R02433, EC 2.6.1.1). Catalysed by aspartate aminotransferase, cytoplasmic: got1, got1l1; aspartate aminotransferase, mitochondrial: got2a.
* L-Cystine => Thiocysteine. L-Cystine + H2O <=> Pyruvate + Ammonia + Thiocysteine (R02408, EC 4.4.1.1, 4.4.1.13). Catalysed by kynurenine---oxoglutarate transaminase / cysteine-S-conjugate beta-lyase / glutamine---phenylpyruvate transaminase: 108260319, 108260321, 108260322, 108271869; cystathionine gamma-lyase: cth.
* L-Serine => Dehydroalanine. L-Serine <=> Dehydroalanine + H2O (R00590, EC 4.3.1.17). Catalysed by L-serine/L-threonine ammonia-lyase: sdsl (100528564), 108255705.
* O-Phospho-L-serine <=> 3-Phosphonooxypyruvate. O-Phospho-L-serine + 2-Oxoglutarate <=> 3-Phosphonooxypyruvate + L-Glutamate (R04173, EC 2.6.1.52). Catalysed by phosphoserine aminotransferase: psat1 (108255916).
* 3-Phosphonooxypyruvate <=> 3-Phospho-D-glycerate. 3-Phospho-D-glycerate + NAD+ <=> 3-Phosphonooxypyruvate + NADH + H+ (R01513, EC 1.1.1.95). Catalysed by D-3-phosphoglycerate dehydrogenase / 2-oxoglutarate reductase: phgdh (108266661).
* (2R)-3-Sulfolactate <=> 3-Sulfopyruvate. (2R)-3-Sulfolactate + NAD+ <=> 3-Sulfopyruvate + NADH + H+ (R07136, EC 1.1.1.37). Catalysed by malate dehydrogenase: mdh1aa (108258652), mdh1ab (108269785); malate dehydrogenase: mdh2 (100528931).

Name of this pathway: Cysteine and methionine metabolism - Ictalurus punctatus (channel catfish)
KEGG pathway ipu00270
Class: Metabolism > Amino acid metabolism

Modules complete in this genome:
* Methionine degradation (M00035)
* Methionine salvage pathway (M00034)
* Cysteine biosynthesis, homocysteine + serine => cysteine (M00338)
